A KEGG organism pathway
Organism: Candidatus Bipolaricaulis sibiricus (Prokaryotes > Bacteria > Bacteria incertae sedis > Bipolaricaulis)
The steps and any description are KEGG's general ones. This genome's genes are matched to them by orthology.

## Interactions and regulation (reference wiring, genes placed by orthology)
Key: -> activation, -| inhibition, => induced expression, =| repressed expression, --- binding, -+- dissociation, ..> indirect effect, -/- lost interaction, ... state change.
Orthophosphate is linked to the complex of BIP78_0961 [pstB] + BIP78_0962 [pstA] + BIP78_0963 [pstC] + BIP78_0964 [pstS] (relation type not given)
Orthophosphoric monoester is linked to the complex of BIP78_1493 [phnC] + BIP78_1491 [phnE]/BIP78_1492 [phnE] + BIP78_1494 [phnD] (relation type not given)
4-Amino-5-hydroxymethyl-2-methylpyrimidine/N-Formyl-4-amino-5-aminomethyl-2-methylpyrimidine is linked to the complex of BIP78_0464 [thiX] + BIP78_0465 [thiY] (relation type not given)
Thiamine is linked to the complex of BIP78_0793 [thiQ] + BIP78_0792 [thiP] + BIP78_0791 [thiB] (relation type not given)
Fe3+ is linked to the complex of BIP78_0406 [afuC]/BIP78_1580 [afuC] + BIP78_0407 [afuB]/BIP78_1579 [afuB] + BIP78_0408 [afuA] (relation type not given)
Lipopolysaccharide is linked to BIP78_1508 [lptB] (relation type not given)
Maltose/Maltodextrin is linked to BIP78_0084 [msmX] (relation type not given)
Galactose oligosaccharide/Cyclomaltodextrin/Maltodextrin is linked to the complex of BIP78_0084 [msmX] + BIP78_0453 [ganQ] + BIP78_0454 [ganP] + BIP78_0455 [cycB] (relation type not given)
L-Valine/L-Leucine/L-Isoleucine is linked to the complex of BIP78_0837 [livF]/BIP78_1221 [livF] + BIP78_0836 [livG]/BIP78_1222 [livG] + BIP78_0835 [livM]/BIP78_1220 [livM] + BIP78_0834 [livH]/BIP78_1219 [livH] + BIP78_0838 [livK]/BIP78_1218 [livK] (relation type not given)
Melibiose/Raffinose/Isomaltotriose is linked to BIP78_0084 [msmX] (relation type not given)
Mannitol/D-Sorbitol is linked to BIP78_0084 [msmX] (relation type not given)
Sucrose/Maltose/alpha,alpha-Trehalose is linked to the complex of BIP78_0179 [aglE] + BIP78_0084 [msmX] + BIP78_0181 [aglG] + BIP78_0180 [aglF] (relation type not given)
Oligopeptide is linked to the complex of BIP78_0363 [oppC] + BIP78_0362 [oppB] + BIP78_0364 [oppA] (relation type not given)
Cellobiose is linked to BIP78_0084 [msmX] (relation type not given)
alpha-1,5-L-Arabinobiose/alpha-1,5-L-Arabinotriose/alpha-1,5-L-Arabinotetraose is linked to BIP78_0084 [msmX] (relation type not given)
Chitobiose is linked to BIP78_0084 [msmX] (relation type not given)
D-Glucose/D-Mannose is linked to BIP78_0084 [msmX] (relation type not given)
Adenosine/Inosine/Uridine is linked to the complex of BIP78_0385 [bmpA]/BIP78_0748 [bmpA]/BIP78_1501 [bmpA] + BIP78_0386 [nupC]/BIP78_0749 [nupC]/BIP78_1498 [nupC] + BIP78_0388 [nupA]/BIP78_0751 [nupA]/BIP78_1500 [nupA] + BIP78_0387 [nupB]/BIP78_0750 [nupB]/BIP78_1499 [nupB] (relation type not given)
sn-Glycerol 3-phosphate is linked to the complex of BIP78_1459 [ugpE] + BIP78_1460 [ugpA] + BIP78_1461 [ugpB] (relation type not given)

## Genes
BIP78_0465: Hydroxymethylpyrimidine ABC transporter, substrate-binding component [K15598]
BIP78_0464: Hydroxymethylpyrimidine ABC transporter, transmembrane component [K15599]
BIP78_0408: Ferric iron ABC transporter, iron-binding protein [K02012]
BIP78_0407: Ferric iron ABC transporter, permease protein [K02011]
BIP78_1579: hypothetical protein [K02011]
BIP78_0406: Putrescine transport ATP-binding protein PotA [K02010; EC 7.2.2.7]
BIP78_1580: Putrescine transport ATP-binding protein PotA [K02010; EC 7.2.2.7]
BIP78_0791: hypothetical protein [K02064]
BIP78_0792: hypothetical protein [K02063]
BIP78_0793: hypothetical protein [K02062; EC 7.6.2.15]
BIP78_0084: Maltodextrin ABC transporter, ATP-binding protein MsmX [K10112; EC 7.5.2.-]
BIP78_0455: Maltodextrin ABC transporter, substrate-binding protein MdxE [K15770]
BIP78_0454: Maltodextrin ABC transporter, permease protein MdxF [K15771]
BIP78_0453: Maltodextrin ABC transporter, permease protein MdxG [K15772]
BIP78_0179: Alpha-glucosides-binding periplasmic protein AglE precursor [K10232]
BIP78_0180: ABC alpha-glucoside transporter, inner membrane subunit AglF [K10233]
BIP78_0181: Alpha-glucoside transport system permease protein AglG [K10234]
BIP78_0385: Nucleoside ABC transporter, periplasmic nucleoside-binding protein [K07335]
BIP78_0748: hypothetical protein [K07335]
BIP78_1501: ABC transporter, substrate-binding protein (cluster 11, riboflavin/purine nucleoside/unknown) [K07335]
BIP78_0387: ABC transporter, permease protein 1 (cluster 11, riboflavin/purine nucleoside/unknown) [K23535]
BIP78_0750: Nucleoside ABC transporter, permease protein 1 [K23535]
BIP78_1499: ABC transporter, permease protein 1 (cluster 11, riboflavin/purine nucleoside/unknown) [K23535]
BIP78_0386: ABC transporter, permease protein 2 (cluster 11, riboflavin/purine nucleoside/unknown) [K23536]
BIP78_0749: hypothetical protein [K23536]
BIP78_1498: ABC transporter, permease protein 2 (cluster 11, riboflavin/purine nucleoside/unknown) [K23536]
BIP78_0388: ABC transporter, ATP-binding protein (cluster 11, riboflavin/purine nucleoside/unknown) / ABC transporter, ATP-binding protein (cluster 11, riboflavin/purine nucleoside/unknown) [K23537]
BIP78_0751: Nucleoside ABC transporter, ATP-binding protein [K23537]
BIP78_1500: hypothetical protein [K23537]
BIP78_1461: Glycerol-3-phosphate ABC transporter, substrate-binding protein UgpB [K05813]
BIP78_1460: Glycerol-3-phosphate ABC transporter, permease protein UgpA [K05814]
BIP78_1459: Glycerol-3-phosphate ABC transporter, permease protein UgpE [K05815]
BIP78_0964: Phosphate ABC transporter, periplasmic phosphate-binding protein PstS [K02040]
BIP78_0963: Phosphate transport system permease protein PstC [K02037]
BIP78_0962: Phosphate transport system permease protein PstA [K02038]
BIP78_0961: Phosphate transport ATP-binding protein PstB [K02036; EC 7.3.2.1]
BIP78_1494: hypothetical protein [K02044]
BIP78_1491: ABC transporter, permease protein (cluster 12, methionine/phosphonates) [K02042]
BIP78_1492: hypothetical protein [K02042]
BIP78_1493: Phosphonate ABC transporter ATP-binding protein [K02041; EC 7.3.2.2]
BIP78_0838: hypothetical protein [K01999]
BIP78_1218: ABC transporter, substrate-binding protein (cluster 4, leucine/isoleucine/valine/benzoate) [K01999]
BIP78_0834: High-affinity branched-chain amino acid transport system permease protein LivH [K01997]
BIP78_1219: High-affinity branched-chain amino acid transport system permease protein LivH [K01997]
BIP78_0835: Branched-chain amino acid transport system permease protein LivM [K01998]
BIP78_1220: Branched-chain amino acid transport system permease protein LivM [K01998]
BIP78_0836: Branched-chain amino acid transport ATP-binding protein LivG [K01995]
BIP78_1222: ABC transporter related [K01995]
BIP78_0837: Branched-chain amino acid transport ATP-binding protein LivF [K01996]
BIP78_1221: Branched-chain amino acid transport ATP-binding protein LivF [K01996]
BIP78_0364: Oligopeptide ABC transporter, periplasmic oligopeptide-binding protein OppA [K15580]
BIP78_0362: Oligopeptide transport system permease protein OppB [K15581]
BIP78_0363: Oligopeptide transport system permease protein OppC [K15582]
BIP78_1508: Branched-chain amino acid transport ATP-binding protein LivG [K06861; EC 7.5.2.5]
BIP78_1257: hypothetical protein [K09812]
BIP78_1069: Efflux ABC transporter, permease/ATP-binding protein MdlA [K18889]
BIP78_1068: Efflux ABC transporter, permease/ATP-binding protein [K18890]
BIP78_0553: Heterodimeric efflux ABC transporter, permease/ATP-binding subunit 1 [K18887]
BIP78_0552: Heterodimeric efflux ABC transporter, permease/ATP-binding subunit 2 [K18888]

The pathway described above: ABC transporters - Candidatus Bipolaricaulis sibiricus
KEGG pathway bih02010
Class: Environmental Information Processing > Membrane transport
